A KEGG organism pathway
Organism: Veillonella parvula (Prokaryotes > Bacteria > other Bacillota > Veillonella)
Genes are placed on KEGG's reference pathway by orthology. The organism may not use every step.

[Reactions]
  3-Oxohexanoyl-CoA <=> Butanoyl-CoA + Acetyl-CoA. Acetyl-CoA + Butanoyl-CoA <=> CoA + 3-Oxohexanoyl-CoA (R01177, EC 2.3.1.9). Catalysed by acetyl-CoA C-acetyltransferase: Vpar_0651.
  Acetoacetyl-CoA <=> Acetyl-CoA. 2 Acetyl-CoA <=> CoA + Acetoacetyl-CoA (R00238, EC 2.3.1.9). Catalysed by acetyl-CoA C-acetyltransferase: Vpar_0651.
  Aldehyde <=> Fatty acid. Aldehyde + NAD+ + H2O <=> Fatty acid + NADH + H+ (R00631, EC 1.2.1.3). Catalysed by aldehyde dehydrogenase (NAD+): Vpar_1382.

The pathway described above: Fatty acid degradation - Veillonella parvula
KEGG pathway vpr00071
Class: Metabolism > Lipid metabolism
